A KEGG organism pathway
Organism: Streptomyces rapamycinicus (Prokaryotes > Bacteria > Actinomycetota > Streptomyces)
Genes are placed on KEGG's reference pathway by orthology. The organism may not use every step.

[Reaction sequence 1 (genes listed for only part of it)]
1. Geranylgeranyl diphosphate => Prephytoene diphosphate. 2 Geranylgeranyl diphosphate <=> Diphosphate + Prephytoene diphosphate (R02065, EC 2.5.1.32). Catalysed by 15-cis-phytoene synthase: M271_11185, M271_47770, M271_50780.
2. Prephytoene diphosphate => 15-cis-Phytoene. Prephytoene diphosphate <=> Diphosphate + 15-cis-Phytoene (R04218, EC 2.5.1.32). Catalysed by 15-cis-phytoene synthase: M271_11185, M271_47770, M271_50780.
3. 15-cis-Phytoene => 15,9'-dicis-Phytofluene. Reaction R09653. No gene is listed for this step.
4. 15,9'-dicis-Phytofluene => 9,15,9'-tricis-zeta-Carotene. Reaction R09654. No gene is listed for this step.
5. 9,15,9'-tricis-zeta-Carotene => 9,9'-dicis-zeta-Carotene. Reaction R09655. No gene is listed for this step.
6. 9,9'-dicis-zeta-Carotene => 7,9,9'-tricis-Neurosporene. Reaction R09656. No gene is listed for this step.
7. 7,9,9'-tricis-Neurosporene => 7,9,7',9'-tetracis-Lycopene. Reaction R09658. No gene is listed for this step.
8. 7,9,7',9'-tetracis-Lycopene => Lycopene. Reaction R07512. No gene is listed for this step.
9. From the product of step 2: 15-cis-Phytoene => all-trans-Phytofluene. 15-cis-Phytoene + Acceptor <=> all-trans-Phytofluene + Reduced acceptor (R09692, EC 1.3.99.28, 1.3.99.29, 1.3.99.31). Catalysed by phytoene desaturase: M271_50785.
10. all-trans-Phytofluene => all-trans-zeta-Carotene. all-trans-Phytofluene + Acceptor <=> all-trans-zeta-Carotene + Reduced acceptor (R04787, EC 1.3.99.28, 1.3.99.29, 1.3.99.31). Catalysed by phytoene desaturase: M271_50785.
11. all-trans-zeta-Carotene => all-trans-Neurosporene. all-trans-zeta-Carotene + Reduced acceptor + Oxygen <=> all-trans-Neurosporene + 2 H2O + Acceptor (R04798, EC 1.3.99.26, 1.3.99.28, 1.3.99.31). Catalysed by phytoene desaturase: M271_50785.
12. all-trans-Neurosporene => Lycopene. all-trans-Neurosporene + Reduced acceptor + Oxygen <=> Lycopene + Acceptor + 2 H2O (R04800, EC 1.3.99.26, 1.3.99.31). Catalysed by phytoene desaturase: M271_50785.

[Reaction sequence 2 (genes listed for only part of it)]
1. Lycopene <=> gamma-Carotene (R05341, EC 5.5.1.19). Catalysed by lycopene beta-cyclase: M271_50795.
2. gamma-Carotene <=> beta-Carotene (R03824, EC 5.5.1.19). Catalysed by lycopene beta-cyclase: M271_50795.
3. beta-Carotene => beta-Cryptoxanthin. Reaction R07558. No gene is listed for this step.
4. beta-Cryptoxanthin => Zeaxanthin. Reaction R07559. No gene is listed for this step.

[Further reactions]
  delta-Carotene <=> alpha-Carotene (R06962, EC 5.5.1.19). Catalysed by lycopene beta-cyclase: M271_50795.
  Prephytoene diphosphate => 15-cis-Phytoene. Prephytoene diphosphate <=> all-trans-Phytoene + Diphosphate (R07270, EC 2.5.1.32). Catalysed by 15-cis-phytoene synthase: M271_11185, M271_47770, M271_50780.
  all-trans-Neurosporene <=> beta-Zeacarotene (R04801, EC 5.5.1.19). Catalysed by lycopene beta-cyclase: M271_50795.
  beta-Zeacarotene <=> 7,8-Dihydro-beta-carotene (R07856, EC 5.5.1.19). Catalysed by lycopene beta-cyclase: M271_50795.
  gamma-Carotene => Chlorobactene. gamma-Carotene + 2 Acceptor <=> Chlorobactene + 2 Reduced acceptor (R07541, EC 1.3.99.39). Catalysed by carotenoid phi-ring synthase / carotenoid chi-ring synthase: M271_50805.
  beta-Carotene => beta-Isorenieratene. beta-Carotene + 2 Acceptor <=> beta-Isorenieratene + 2 Reduced acceptor (R07857, EC 1.3.99.39). Catalysed by carotenoid phi-ring synthase / carotenoid chi-ring synthase: M271_50805.
  beta-Isorenieratene => Isorenieratene. beta-Isorenieratene + 2 Acceptor <=> Isorenieratene + 2 Reduced acceptor (R07858, EC 1.3.99.39). Catalysed by carotenoid phi-ring synthase / carotenoid chi-ring synthase: M271_50805.

This pathway is Carotenoid biosynthesis - Streptomyces rapamycinicus.
KEGG pathway src00906
Class: Metabolism > Metabolism of terpenoids and polyketides

[Modules complete in this genome]
  Lycopene biosynthesis, geranylgeranyl-PP => lycopene (M00097)
